Pyrimidine salvage in Adhaeribacter radiodurans KUDC8001

Genome GCF_014075995.1 (Bacteroidota); 9 of 11 orthologous groups present.

- SsnA, Cytosine deaminase (COG0402; EC 3.5.4.1): HUW48_RS08835 (WP_182415330.1, 455 aa)
  cytosine + H2O + H(+) = uracil + NH4(+)
- Upp, Uracil phosphoribosyltransferase (COG0035; EC 2.4.2.9): HUW48_RS23360 (WP_182413229.1, 218 aa)
  UMP + diphosphate = 5-phospho-alpha-D-ribose 1-diphosphate + uracil
- PyrR, Uracil phosphoribosyltransferase (COG2065; EC 2.4.2.9): HUW48_RS03665 (WP_182414384.1, 170 aa), HUW48_RS16835 (WP_182412054.1, 183 aa)
  UMP + diphosphate = 5-phospho-alpha-D-ribose 1-diphosphate + uracil
- Udk, Uridine kinase (COG0572; EC 2.7.1.48): HUW48_RS15895 (WP_182411888.1, 210 aa)
  (1) uridine + ATP = UMP + ADP + H(+). (2) cytidine + ATP = CMP + ADP + H(+)
- NrdB, Ribonucleotide reductase beta subunit (COG0208; EC 1.17.4.1): HUW48_RS23590 (WP_182413272.1, 319 aa)
  a 2'-deoxyribonucleoside 5'-diphosphate + [thioredoxin]-disulfide + H2O = a ribonucleoside 5'-diphosphate + [thioredoxin]-dithiol
- NrdA, Ribonucleotide reductase alpha subunit (COG0209; EC 1.17.4.1): HUW48_RS23585 (WP_182413271.1, 792 aa)
  a 2'-deoxyribonucleoside 5'-diphosphate + [thioredoxin]-disulfide + H2O = a ribonucleoside 5'-diphosphate + [thioredoxin]-dithiol
- Tdk, Thymidine kinase (COG1435; EC 2.7.1.21): HUW48_RS02925 (WP_182414249.1, 198 aa)
  thymidine + ATP = dTMP + ADP + H(+)
- Udp, Uridine phosphorylase (COG2820; EC 2.4.2.3): HUW48_RS14780 (WP_182411679.1, 257 aa), HUW48_RS19405 (WP_182412515.1, 288 aa)
  uridine + phosphate = alpha-D-ribose 1-phosphate + uracil
- URH1, Pyrimidine-specific ribonucleoside hydrolase (COG1957; EC 3.2.2.8): HUW48_RS02545 (WP_246343663.1, 308 aa), HUW48_RS17535 (WP_182412175.1, 338 aa)
  a pyrimidine ribonucleoside + H2O = a pyrimidine nucleobase + D-ribose
Not found in this genome: Cdd (COG0295), DeoA (COG0213)
